Lysine biosynthesis in Candidatus Bathyarchaeum

Genome GCA_020344315.1 (Other_Archaea); 3 of 12 orthologous groups present.

- MetL1, Aspartate kinase (COG0527; EC 2.7.2.4): JSW14_00615 (UCC59108.1, 464 aa), JSW14_01155 (UCC58557.1, 454 aa), JSW14_07340 (UCC58156.1, 416 aa)
  L-aspartate + ATP = 4-phospho-L-aspartate + ADP
- Asd, Aspartate-semialdehyde dehydrogenase (COG0136; EC 1.2.1.11): JSW14_07335 (UCC58155.1, 345 aa)
  L-aspartate 4-semialdehyde + phosphate + NADP(+) = 4-phospho-L-aspartate + NADPH + H(+)
- LysX, LysW-2-aminoadipate ligase (COG0189; EC 6.3.2.43): JSW14_01225 (UCC58571.1, 397 aa), JSW14_05675 (UCC57857.1, 292 aa)
  [amino-group carrier protein]-C-terminal-L-glutamate + L-2-aminoadipate + ATP = [amino-group carrier protein]-C-terminal-N-(1,4-dicarboxybutan-1-yl)-L-glutamine + ADP + phosphate + H(+)
Not found in this genome: DapA (COG0329), DapB (COG0289), DapD (COG2171), AbgB (COG1473), DapF (COG0253), LysA (COG0019), ARO8 (COG1167), Lys2b (COG3320), Saccharopine reductase (COG1748)
